UDP-N-acetyl-alpha-D-glucosamine biosynthesis in Bifidobacterium reuteri DSM 23975

Class: Nucleotide-sugar biosynthesis. Proteins placed by automatic annotation (unreviewed entries).

Sub-pathway: UDP-N-acetyl-alpha-D-glucosamine from N-acetyl-alpha-D-glucosamine 1-phosphate
Step 1 of 1: UDP-N-acetylglucosamine diphosphorylase (EC 2.7.7.23); glucosamine-1-phosphate N-acetyltransferase (EC 2.3.1.157). Genes: glmU (BREU_1120, A0A087CRN4)
  N-acetyl-alpha-D-glucosamine 1-phosphate + UTP + H(+) = UDP-N-acetyl-alpha-D-glucosamine + diphosphate [RHEA:13509]
  alpha-D-glucosamine 1-phosphate + acetyl-CoA = N-acetyl-alpha-D-glucosamine 1-phosphate + CoA + H(+) [RHEA:13725]
